Organism: Methylophaga frappieri. Proteins placed by automatic annotation (unreviewed entries).

Sub-pathway: (R)-pantoate from 3-methyl-2-oxobutanoate
Step 1 of 2: 3-methyl-2-oxobutanoate hydroxymethyltransferase (EC 2.1.2.11). Genes: panB (Q7C_2450, I1YKY2)
  (6R)-5,10-methylene-5,6,7,8-tetrahydrofolate + 3-methyl-2-oxobutanoate + H2O = 2-dehydropantoate + (6S)-5,6,7,8-tetrahydrofolate [RHEA:11824]

Sub-pathway: beta-alanine from L-aspartate
Step 1 of 1: aspartate 1-decarboxylase (EC 4.1.1.11). Genes: panD (Q7C_2452, I1YKY4)
  L-aspartate + H(+) = beta-alanine + CO2 [RHEA:19497]

Sub-pathway: (R)-pantothenate from (R)-pantoate and beta-alanine
Step 1 of 1: pantoate--beta-alanine ligase (AMP-forming) (EC 6.3.2.1). Genes: panC (Q7C_2451, I1YKY3)
  (R)-pantoate + beta-alanine + ATP = (R)-pantothenate + AMP + diphosphate + H(+) [RHEA:10912]

Pathway: (R)-pantothenate biosynthesis (cofactor biosynthesis) in Methylophaga frappieri.
